# Cell wall organisation > hemicellulose > xylan > biosynthesis > xylan alpha-1,3-arabinosyltransferase

Organism: Eragrostis curvula
Source: MapMan bin assignment (PLAZA 5.0)

Genes assigned to this bin (2):
- EJB05_44778
- EJB05_21856

Identifier: 21.2.2.1.4
Parent bin: Cell wall organisation > hemicellulose > xylan > biosynthesis
